A KEGG organism pathway
Organism: Streptococcus acidominimus (Prokaryotes > Bacteria > Bacilli > Streptococcus)
Derived from the reference map by orthology, which does not show that the pathway is active here.

## Reactions
- Malonyl-CoA + Acyl-carrier protein => Malonyl-[acyl-carrier protein]. Malonyl-CoA + Acyl-carrier protein <=> CoA + Malonyl-[acyl-carrier protein] (R01626, EC 2.3.1.39). Catalysed by [acyl-carrier-protein] S-malonyltransferase: fabD (SAME_02080).
- Apo-[acyl-carrier protein] => Acyl-carrier protein. CoA + Apo-[acyl-carrier protein] <=> Adenosine 3',5'-bisphosphate + Acyl-carrier protein (R01625, EC 2.7.8.7). Catalysed by holo-[acyl-carrier protein] synthase: acpS (SAME_00423).

Name of this pathway: Mycolic acid biosynthesis - Streptococcus acidominimus
KEGG pathway saco00074
Class: Metabolism > Lipid metabolism
